TRNA-queuosine biosynthesis in Ammonifex degensii KC4

Class: tRNA modification. Proteins placed by automatic annotation (unreviewed entries).

Member: tRNA-guanosine(34) preQ1 transglycosylase (EC 2.4.2.29). Genes: tgt (Adeg_1275, C9R7V6)
  7-aminomethyl-7-carbaguanine + guanosine(34) in tRNA = 7-aminomethyl-7-carbaguanosine(34) in tRNA + guanine [RHEA:24104]
Member: S-adenosylmethionine:tRNA ribosyltransferase-isomerase (EC 2.4.99.17). Genes: queA (Adeg_1584, C9R8Q0)
  7-aminomethyl-7-carbaguanosine(34) in tRNA + S-adenosyl-L-methionine = epoxyqueuosine(34) in tRNA + adenine + L-methionine + 2 H(+) [RHEA:32155]
Member: epoxyqueuosine reductase (EC 1.17.99.6). Genes: queH (Adeg_1629, C9R8U4)
  epoxyqueuosine(34) in tRNA + AH2 = queuosine(34) in tRNA + A + H2O [RHEA:32159]
